# Valine, leucine and isoleucine biosynthesis - Actinomyces howellii
KEGG pathway ahw00290
Organism: Actinomyces howellii (Prokaryotes > Bacteria > Actinomycetota > Actinomyces)
The steps and any description are KEGG's general ones. This genome's genes are matched to them by orthology.
Class: Metabolism > Amino acid metabolism

## Valine/isoleucine biosynthesis, pyruvate => valine / 2-oxobutanoate => isoleucine (module M00019, complete in this genome)
1. Pyruvate => (S)-2-Acetolactate. (S)-2-Acetolactate + CO2 <=> 2 Pyruvate (R00226, EC 2.2.1.6). Catalysed by acetolactate synthase I/II/III large subunit: ilvB1 (NCTC11636_02601); acetolactate synthase I/III small subunit: ilvH (NCTC11636_02602).
2. (S)-2-Acetolactate <=> 3-Hydroxy-3-methyl-2-oxobutanoic acid (R05071, EC 1.1.1.86). Catalysed by ketol-acid reductoisomerase: ilvC (NCTC11636_02603).
3. 3-Hydroxy-3-methyl-2-oxobutanoic acid <=> (R)-2,3-Dihydroxy-3-methylbutanoate. (R)-2,3-Dihydroxy-3-methylbutanoate + NADP+ <=> 3-Hydroxy-3-methyl-2-oxobutanoic acid + NADPH + H+ (R04440, EC 1.1.1.86). Catalysed by ketol-acid reductoisomerase: ilvC.
- Alternative to steps 2-3: (S)-2-Acetolactate => (R)-2,3-Dihydroxy-3-methylbutanoate. (R)-2,3-Dihydroxy-3-methylbutanoate + NADP+ <=> (S)-2-Acetolactate + NADPH + H+ (R04439, EC 1.1.1.86). Catalysed by ketol-acid reductoisomerase: ilvC.
4. (R)-2,3-Dihydroxy-3-methylbutanoate => 3-Methyl-2-oxobutanoic acid. (R)-2,3-Dihydroxy-3-methylbutanoate <=> 3-Methyl-2-oxobutanoic acid + H2O (R04441, EC 4.2.1.9). Catalysed by dihydroxy-acid dehydratase: ilvD (NCTC11636_02194).
5. 3-Methyl-2-oxobutanoic acid => L-Valine. L-Valine + 2-Oxoglutarate <=> 3-Methyl-2-oxobutanoic acid + L-Glutamate (R01214, EC 2.6.1.42). Catalysed by branched-chain amino acid aminotransferase: ilvE (NCTC11636_02605).
6. New starting compound: 2-Oxobutanoate => (S)-2-Aceto-2-hydroxybutanoate. Pyruvate + 2-Oxobutanoate <=> (S)-2-Aceto-2-hydroxybutanoate + CO2 (R08648, EC 2.2.1.6). Catalysed by acetolactate synthase I/II/III large subunit: ilvB1; acetolactate synthase I/III small subunit: ilvH.
7. (S)-2-Aceto-2-hydroxybutanoate <=> (R)-3-Hydroxy-3-methyl-2-oxopentanoate (R05069, EC 1.1.1.86). Catalysed by ketol-acid reductoisomerase: ilvC.
8. (R)-3-Hydroxy-3-methyl-2-oxopentanoate <=> (R)-2,3-Dihydroxy-3-methylpentanoate. (R)-2,3-Dihydroxy-3-methylpentanoate + NADP+ <=> (R)-3-Hydroxy-3-methyl-2-oxopentanoate + NADPH + H+ (R05068, EC 1.1.1.86). Catalysed by ketol-acid reductoisomerase: ilvC.
9. (R)-2,3-Dihydroxy-3-methylpentanoate => (S)-3-Methyl-2-oxopentanoic acid. (R)-2,3-Dihydroxy-3-methylpentanoate <=> (S)-3-Methyl-2-oxopentanoic acid + H2O (R05070, EC 4.2.1.9). Catalysed by dihydroxy-acid dehydratase: ilvD.
10. (S)-3-Methyl-2-oxopentanoic acid => L-Isoleucine. L-Isoleucine + 2-Oxoglutarate <=> (S)-3-Methyl-2-oxopentanoic acid + L-Glutamate (R02199, EC 2.6.1.42). Catalysed by branched-chain amino acid aminotransferase: ilvE.

## Leucine biosynthesis, 2-oxoisovalerate => 2-oxoisocaproate (module M00432, complete in this genome)
1. 3-Methyl-2-oxobutanoic acid + Acetyl-CoA => alpha-Isopropylmalate. alpha-Isopropylmalate + CoA <=> Acetyl-CoA + 3-Methyl-2-oxobutanoic acid + H2O (R01213, EC 2.3.3.13). Catalysed by 2-isopropylmalate synthase: leuA_1 (NCTC11636_00576), leuA_2 (NCTC11636_02621).
2. alpha-Isopropylmalate <=> (2R,3S)-3-Isopropylmalate. alpha-Isopropylmalate <=> 2-Isopropylmaleate + H2O (R03968, EC 4.2.1.33). Catalysed by 3-isopropylmalate/(R)-2-methylmalate dehydratase large subunit: leuC (NCTC11636_00092); 3-isopropylmalate/(R)-2-methylmalate dehydratase small subunit: leuD (NCTC11636_00093). Then: (2R,3S)-3-Isopropylmalate <=> 2-Isopropylmaleate + H2O (R04001, EC 4.2.1.33). Catalysed by 3-isopropylmalate/(R)-2-methylmalate dehydratase large subunit: leuC; 3-isopropylmalate/(R)-2-methylmalate dehydratase small subunit: leuD.
3. (2R,3S)-3-Isopropylmalate => 4-Methyl-2-oxopentanoate. (2R,3S)-3-Isopropylmalate + NAD+ <=> (2S)-2-Isopropyl-3-oxosuccinate + NADH + H+ (R04426, EC 1.1.1.85). Catalysed by 3-isopropylmalate dehydrogenase: leuB (NCTC11636_02604). Then: 4-Methyl-2-oxopentanoate + CO2 <=> (2S)-2-Isopropyl-3-oxosuccinate (R01652). Non-enzymatic.

## Isoleucine biosynthesis, pyruvate => 2-oxobutanoate (module M00535, partly present)
1. Pyruvate => (R)-2-Methylmalate. Reaction R07399. No gene is listed for this step.
2. (R)-2-Methylmalate => 2-Methylmaleate. (R)-2-Methylmalate <=> 2-Methylmaleate + H2O (R03896, EC 4.2.1.35). Catalysed by 3-isopropylmalate/(R)-2-methylmalate dehydratase large subunit: leuC; 3-isopropylmalate/(R)-2-methylmalate dehydratase small subunit: leuD.
3. 2-Methylmaleate => D-erythro-3-Methylmalate. 2-Methylmaleate + H2O <=> D-erythro-3-Methylmalate (R03898, EC 4.2.1.35). Catalysed by 3-isopropylmalate/(R)-2-methylmalate dehydratase large subunit: leuC; 3-isopropylmalate/(R)-2-methylmalate dehydratase small subunit: leuD.
4. D-erythro-3-Methylmalate => 2-Oxobutanoate. 2-Oxobutanoate + CO2 + NADH + H+ <=> D-erythro-3-Methylmalate + NAD+ (R00994, EC 1.1.1.85). Catalysed by 3-isopropylmalate dehydrogenase: leuB.

## Further reactions
- L-Threonine => 2-Oxobutanoate. L-Threonine <=> 2-Oxobutanoate + Ammonia (R00996, EC 4.3.1.19). Catalysed by threonine dehydratase: ilvA (NCTC11636_02202).
- L-Leucine <=> 4-Methyl-2-oxopentanoate. L-Leucine + 2-Oxoglutarate <=> 4-Methyl-2-oxopentanoate + L-Glutamate (R01090, EC 2.6.1.42). Catalysed by branched-chain amino acid aminotransferase: ilvE.

## Modules complete in this genome
- Valine/isoleucine biosynthesis, pyruvate => valine / 2-oxobutanoate => isoleucine (M00019)
- Isoleucine biosynthesis, threonine => 2-oxobutanoate => isoleucine (M00570)
- Leucine biosynthesis, 2-oxoisovalerate => 2-oxoisocaproate (M00432)
